One subsystem of EMBL GEMs Deinococcus marmoris DSM 12784, a genome-scale metabolic model of Deinococcus marmoris DSM 12784: 8 reactions and 2 genes.
The model file names no subsystems; reactions are grouped by the subsystem or pathway that their identifiers have in BiGG, VMH, KEGG or MetaCyc, so a group may be only a fragment of its pathway.

1. 3-hydroxypimeloyl-CoA dehydrogenase, EC 1.1.1.35
   NAD+ + 3-Hydroxypimelyl-CoA <=> H+ + NADH + 3-Oxopimeloyl-CoA  (cytosol)
   Genes: WP_029480812.1

2. Oxopimelylcoa:glutarylcoa acyltransferase, EC 2.3.1.16
   CoA + 3-Oxopimeloyl-CoA <=> Acetyl-CoA + 5 H+ + Glutaryl-CoA  (cytosol)
   Genes: WP_029481292.1

3. Benzoylsuccinyl-CoA thiolase
   CoA + 4 H+ + O-Succinylbenzoyl-CoA <=> Succinyl-CoA + Benzoyl-CoA  (cytosol)

4. BenzoylCoA reductase (Ech associated, periplasm) 6 protons
   6 H+ [periplasm] + Benzoyl-CoA [cytosol] + Ferredoxin (reduced form 4:2) [cytosol] <=> 4 H+ [cytosol] + Cyclohexa-1,5-dienecarbonyl-CoA [cytosol] + Ferredoxin (oxidized form 4:2) [cytosol]

5. Cyclohexa-1,5-dienecarbonyl-CoA hydro-lyase, EC 4.2.1.100
   H2O + Cyclohexa-1,5-dienecarbonyl-CoA <=> 6-Hydroxycyclohex-1-ene-1-carboxyl-CoA  (cytosol)

6. 6-hydroxycyclohex-1-ene-1-carbonyl CoA dehydrogenase, EC 1.1.1.368
   NAD+ + 6-Hydroxycyclohex-1-ene-1-carboxyl-CoA <=> 5 H+ + NADH + 6-oxocyclohex-1-ene-1-carboxyl-CoA  (cytosol)

7. Succinyl:benzoate CoA transferase
   4 H+ + Succinyl-CoA + Benzoate <=> Succinate + Benzoyl-CoA  (cytosol)

8. 6-oxo-cyclohex-1-ene-carbonyl-CoA hydrolase, EC 3.7.1.21
   3-Hydroxypimelyl-CoA => 4 H+ + 2 H2O + 6-oxocyclohex-1-ene-1-carboxyl-CoA  (cytosol)

Genes: WP_029480812.1, WP_029481292.1

Subsystem: Aromatic Compound degradation